LPS lipid A biosynthesis in Streptomyces marincola

Class: Bacterial outer membrane biogenesis. Proteins placed by automatic annotation (unreviewed entries).

Member: UDP-N-acetylglucosamine diphosphorylase (EC 2.7.7.23); glucosamine-1-phosphate N-acetyltransferase (EC 2.3.1.157). Genes: glmU (CAG99_16735, A0A1W7D121)
  N-acetyl-alpha-D-glucosamine 1-phosphate + UTP + H(+) = UDP-N-acetyl-alpha-D-glucosamine + diphosphate [RHEA:13509]
  alpha-D-glucosamine 1-phosphate + acetyl-CoA = N-acetyl-alpha-D-glucosamine 1-phosphate + CoA + H(+) [RHEA:13725]
